One subsystem of AGORA2 Granulicatella elegans ATCC 700633, a genome-scale metabolic model of Granulicatella elegans ATCC 700633, version 2.01: 15 reactions and 13 genes.
Reactions are grouped by the subsystem they have in other AGORA2 strains.

reaction | equation | compartment | EC | gene rule | PMID
Arginine deiminase | L-arginine + H2O → L-citrulline + Ammonium | cytoplasm | 3.5.3.6 | g.2649.peg.470 or g.2649.peg.470 | -
Carbamate kinase | ATP + CO2 + Ammonium ⇌ ADP + Carbamoyl phosphate + 2 H+ | cytoplasm | 2.7.2.2 | g.2649.peg.346 | -
N-acetylornithine carbamoyltransferase | N(2)-acetyl-L-ornithine + Carbamoyl phosphate → N-Acetyl-L-citrulline + phosphate | cytoplasm | 2.1.3.9 | 626369.3.peg.1500 | -
L-Erythro-4-Hydroxyglutamate:2-Oxoglutarate Aminotransferase | 2-Oxoglutarate + erythro-4-hydroxy-L-glutamate(1-) → 4-hydroxy-2-oxoglutarate(2-) + L-glutamate | cytoplasm | 2.6.1.1 | g.2649.peg.389 or g.2649.peg.1170 or g.2649.peg.437 | -
glutamate 5-kinase | ATP + L-glutamate → ADP + L-Glutamate 5-phosphate | cytoplasm | 2.7.2.11 | 626369.3.41.peg | -
Glutamate-5-semialdehyde dehydrogenase, reversible | L-Glutamate 5-phosphate + H+ + NADPH ⇌ L-Glutamate 5-semialdehyde + NADP+ + phosphate | cytoplasm | 1.2.1.41 | 626369.3.40.peg | -
gamma-glutamyl-gamma aminobutyric acid dehydrogenase | gamma-glutamyl-gamma-butyraldehyde + H2O + NADP+ ⇌ gamma-glutamyl-gamma aminobutyric acid + 2 H+ + NADPH | cytoplasm | 1.2.1.- | g.2649.peg.262 | -
Gamma-glutamyl-gamma aminobutyric acid dehydrogenase, NAD | gamma-glutamyl-gamma-butyraldehyde + H2O + NAD+ ⇌ gamma-glutamyl-gamma aminobutyric acid + 2 H+ + NADH | cytoplasm | 1.2.1.- | g.2649.peg.262 | -
methylthioadenosine nucleosidase | 5-Methylthioadenosine + H2O → 5-Methylthio-D-ribose + Adenine | cytoplasm | 3.2.2.16 | (g.2649.peg.1033 or g.2649.peg.1086) and (g.2649.peg.1033 or g.2649.peg.1086) | -
ornithine transaminase | 2-Oxoglutarate + Ornithine → L-Glutamate 5-semialdehyde + L-glutamate | cytoplasm | 2.6.1.13 | - | -
L-ProlineNADP+ 5-oxidoreductase | NADP+ + L-proline ⇌ 1-Pyrroline-5-carboxylate + 2 H+ + NADPH | cytoplasm | 1.5.1.2 | 626369.3.peg.39 | -
L-ProlineNAD+ 5-Oxidoreductase | NAD+ + L-proline → 1-Pyrroline-5-carboxylate + 2 H+ + NADH | cytoplasm | 1.5.1.2, 1.5.99.8 | g.2649.peg.1490 | -
Succinylarginine dihydrolase | 2 H2O + 2 H+ + N2-Succinyl-L-arginine → CO2 + 2 Ammonium + N2-Succinyl-L-ornithine | cytoplasm | 2.6.1.69 | g.2649.peg.470 | -
N-succinyl-L-citrulline desuccinylase (spontaneous) | H2O + N-succinyl-L-citrulline → L-citrulline + H+ + Succinate | cytoplasm | - | - | -
putative succinylornthine synthesis (hypothetical reaction) | Ornithine + Succinate → H2O + N2-Succinyl-L-ornithine | cytoplasm | - | - | -

Subsystem: Arginine and proline metabolism